Benzoate degradation - Niabella insulamsoli
KEGG pathway nij00362
Organism: Niabella insulamsoli (Prokaryotes > Bacteria > Bacteroidota > Niabella)
Derived from the reference map by orthology, which does not show that the pathway is active here.
Only part of this genome's gene assignments is listed here.
Class: Metabolism > Xenobiotics biodegradation and metabolism

## Reactions
  Acetoacetyl-CoA => Acetyl-CoA. 2 Acetyl-CoA <=> CoA + Acetoacetyl-CoA (R00238, EC 2.3.1.9). Catalysed by acetyl-CoA C-acetyltransferase: ABDK00_011260.
